Heparan sulfate biosynthesis in Ooceraea biroi

Class: Glycan metabolism. Proteins placed by automatic annotation (unreviewed entries).

Member: protein xylosyltransferase (EC 2.4.2.26). Genes: X777_15609 (A0A026VUQ6)
  L-seryl-[protein] + UDP-alpha-D-xylose = 3-O-(beta-D-xylosyl)-L-seryl-[protein] + UDP + H(+) [RHEA:50192]
Other members. Genes: X777_03143 (A0A026WPD7)
